MapMan bin: Protein biosynthesis > organelle machinery > mitochondrial ribosome biogenesis > large ribosomal subunit proteome
Species: Beta vulgaris subsp. vulgaris
Database: MapMan bin assignment (MapMan store resource 534)
Identifier: 17.6.1.2
Parent bin: Protein biosynthesis > organelle machinery > mitochondrial ribosome biogenesis
Child terms with annotated genes: Protein biosynthesis > organelle machinery > mitochondrial ribosome biogenesis > large ribosomal subunit proteome > component uL1m (1); Protein biosynthesis > organelle machinery > mitochondrial ribosome biogenesis > large ribosomal subunit proteome > component bL12m (3); Protein biosynthesis > organelle machinery > mitochondrial ribosome biogenesis > large ribosomal subunit proteome > component uL13m (1); Protein biosynthesis > organelle machinery > mitochondrial ribosome biogenesis > large ribosomal subunit proteome > component uL14m (1); Protein biosynthesis > organelle machinery > mitochondrial ribosome biogenesis > large ribosomal subunit proteome > component uL15m (1); Protein biosynthesis > organelle machinery > mitochondrial ribosome biogenesis > large ribosomal subunit proteome > component uL17m (1); Protein biosynthesis > organelle machinery > mitochondrial ribosome biogenesis > large ribosomal subunit proteome > component uL18m (1); Protein biosynthesis > organelle machinery > mitochondrial ribosome biogenesis > large ribosomal subunit proteome > component bL19m (1); Protein biosynthesis > organelle machinery > mitochondrial ribosome biogenesis > large ribosomal subunit proteome > component bL20m (2); Protein biosynthesis > organelle machinery > mitochondrial ribosome biogenesis > large ribosomal subunit proteome > component bL21m (1); Protein biosynthesis > organelle machinery > mitochondrial ribosome biogenesis > large ribosomal subunit proteome > component uL2m (2); Protein biosynthesis > organelle machinery > mitochondrial ribosome biogenesis > large ribosomal subunit proteome > component bL22m (1); Protein biosynthesis > organelle machinery > mitochondrial ribosome biogenesis > large ribosomal subunit proteome > component uL23m (1); Protein biosynthesis > organelle machinery > mitochondrial ribosome biogenesis > large ribosomal subunit proteome > component uL24m (3); Protein biosynthesis > organelle machinery > mitochondrial ribosome biogenesis > large ribosomal subunit proteome > component bL25m (3); Protein biosynthesis > organelle machinery > mitochondrial ribosome biogenesis > large ribosomal subunit proteome > component bL27m (1); Protein biosynthesis > organelle machinery > mitochondrial ribosome biogenesis > large ribosomal subunit proteome > component bL28m (2); Protein biosynthesis > organelle machinery > mitochondrial ribosome biogenesis > large ribosomal subunit proteome > component uL29m (1); Protein biosynthesis > organelle machinery > mitochondrial ribosome biogenesis > large ribosomal subunit proteome > component uL30m (1); Protein biosynthesis > organelle machinery > mitochondrial ribosome biogenesis > large ribosomal subunit proteome > component bL31m (2); Protein biosynthesis > organelle machinery > mitochondrial ribosome biogenesis > large ribosomal subunit proteome > component bL33m (2); Protein biosynthesis > organelle machinery > mitochondrial ribosome biogenesis > large ribosomal subunit proteome > component uL3m (1); Protein biosynthesis > organelle machinery > mitochondrial ribosome biogenesis > large ribosomal subunit proteome > component bL36m (1); Protein biosynthesis > organelle machinery > mitochondrial ribosome biogenesis > large ribosomal subunit proteome > component mL40 (1); Protein biosynthesis > organelle machinery > mitochondrial ribosome biogenesis > large ribosomal subunit proteome > component mL41 (1); Protein biosynthesis > organelle machinery > mitochondrial ribosome biogenesis > large ribosomal subunit proteome > component mL43 (1); Protein biosynthesis > organelle machinery > mitochondrial ribosome biogenesis > large ribosomal subunit proteome > component mL46 (2); Protein biosynthesis > organelle machinery > mitochondrial ribosome biogenesis > large ribosomal subunit proteome > component mL53 (1); Protein biosynthesis > organelle machinery > mitochondrial ribosome biogenesis > large ribosomal subunit proteome > component mL54 (1); Protein biosynthesis > organelle machinery > mitochondrial ribosome biogenesis > large ribosomal subunit proteome > component mL101 (1); Protein biosynthesis > organelle machinery > mitochondrial ribosome biogenesis > large ribosomal subunit proteome > component mL102 (1); Protein biosynthesis > organelle machinery > mitochondrial ribosome biogenesis > large ribosomal subunit proteome > component mL103 (1); Protein biosynthesis > organelle machinery > mitochondrial ribosome biogenesis > large ribosomal subunit proteome > component uL4m (1); Protein biosynthesis > organelle machinery > mitochondrial ribosome biogenesis > large ribosomal subunit proteome > component mL104 (1); Protein biosynthesis > organelle machinery > mitochondrial ribosome biogenesis > large ribosomal subunit proteome > component mL105 (1); Protein biosynthesis > organelle machinery > mitochondrial ribosome biogenesis > large ribosomal subunit proteome > component mL106 (1); Protein biosynthesis > organelle machinery > mitochondrial ribosome biogenesis > large ribosomal subunit proteome > component uL5m (2); Protein biosynthesis > organelle machinery > mitochondrial ribosome biogenesis > large ribosomal subunit proteome > component uL6m (2); Protein biosynthesis > organelle machinery > mitochondrial ribosome biogenesis > large ribosomal subunit proteome > component bL9m (1); Protein biosynthesis > organelle machinery > mitochondrial ribosome biogenesis > large ribosomal subunit proteome > component uL10m or uL10c (2); Protein biosynthesis > organelle machinery > mitochondrial ribosome biogenesis > large ribosomal subunit proteome > component uL11m (1)

Protein biosynthesis > organelle machinery > mitochondrial ribosome biogenesis > large ribosomal subunit proteome > component uL1m (1):
- bv8_189380_sppc

Protein biosynthesis > organelle machinery > mitochondrial ribosome biogenesis > large ribosomal subunit proteome > component bL12m (3):
bv5_117170_uufj, bv1_002210_qseg, bv5_124090_eozh

Protein biosynthesis > organelle machinery > mitochondrial ribosome biogenesis > large ribosomal subunit proteome > component uL13m (1):
- bv8_199050_irsw

Protein biosynthesis > organelle machinery > mitochondrial ribosome biogenesis > large ribosomal subunit proteome > component uL14m (1):
bv2_026790_hook

Protein biosynthesis > organelle machinery > mitochondrial ribosome biogenesis > large ribosomal subunit proteome > component uL15m (1):
- bv5_111520_aead

Protein biosynthesis > organelle machinery > mitochondrial ribosome biogenesis > large ribosomal subunit proteome > component uL17m (1):
- bv9_214660_wdra

Protein biosynthesis > organelle machinery > mitochondrial ribosome biogenesis > large ribosomal subunit proteome > component uL18m (1):
bv5_103760_ehzj

Protein biosynthesis > organelle machinery > mitochondrial ribosome biogenesis > large ribosomal subunit proteome > component bL19m (1):
- bv1_019130_zzxq

Protein biosynthesis > organelle machinery > mitochondrial ribosome biogenesis > large ribosomal subunit proteome > component bL20m (2):
- bv1_006440_cegg
- bv4_082900_annc

Protein biosynthesis > organelle machinery > mitochondrial ribosome biogenesis > large ribosomal subunit proteome > component bL21m (1):
- bv7_176280_ofhu

Protein biosynthesis > organelle machinery > mitochondrial ribosome biogenesis > large ribosomal subunit proteome > component uL2m (2):
bv5_126760_eiep bv6_128760_zddo

Protein biosynthesis > organelle machinery > mitochondrial ribosome biogenesis > large ribosomal subunit proteome > component bL22m (1):
bv7_171380_xqxi

Protein biosynthesis > organelle machinery > mitochondrial ribosome biogenesis > large ribosomal subunit proteome > component uL23m (1):
bv6_135120_dchq

Protein biosynthesis > organelle machinery > mitochondrial ribosome biogenesis > large ribosomal subunit proteome > component uL24m (3):
bv4_085290_uanx bv4_085270_pjhe bv2_046440_attt

Protein biosynthesis > organelle machinery > mitochondrial ribosome biogenesis > large ribosomal subunit proteome > component bL25m (3):
- bv5_099720_kaxi
- bv6_134520_drwr
- bv_034930_nxjf

Protein biosynthesis > organelle machinery > mitochondrial ribosome biogenesis > large ribosomal subunit proteome > component bL27m (1):
- bv6_154860_qroj

Protein biosynthesis > organelle machinery > mitochondrial ribosome biogenesis > large ribosomal subunit proteome > component bL28m (2):
bv4_094660_eztg, bv2_023700_iret

Protein biosynthesis > organelle machinery > mitochondrial ribosome biogenesis > large ribosomal subunit proteome > component uL29m (1):
bv7_166340_gxgm

Protein biosynthesis > organelle machinery > mitochondrial ribosome biogenesis > large ribosomal subunit proteome > component uL30m (1):
bv5_102760_tung

Protein biosynthesis > organelle machinery > mitochondrial ribosome biogenesis > large ribosomal subunit proteome > component bL31m (2):
- bv6_150020_jzsr
- bv7_165420_skdd

Protein biosynthesis > organelle machinery > mitochondrial ribosome biogenesis > large ribosomal subunit proteome > component bL33m (2):
- bv1_009630_iiem
- bv2_033650_msay

Protein biosynthesis > organelle machinery > mitochondrial ribosome biogenesis > large ribosomal subunit proteome > component uL3m (1):
bv5_107380_fujy

Protein biosynthesis > organelle machinery > mitochondrial ribosome biogenesis > large ribosomal subunit proteome > component bL36m (1):
bv8_194360_pngp

Protein biosynthesis > organelle machinery > mitochondrial ribosome biogenesis > large ribosomal subunit proteome > component mL40 (1):
bv1_003690_ywzh

Protein biosynthesis > organelle machinery > mitochondrial ribosome biogenesis > large ribosomal subunit proteome > component mL41 (1):
bv6_132170_suro

Protein biosynthesis > organelle machinery > mitochondrial ribosome biogenesis > large ribosomal subunit proteome > component mL43 (1):
bv3_058450_fgoy

Protein biosynthesis > organelle machinery > mitochondrial ribosome biogenesis > large ribosomal subunit proteome > component mL46 (2):
- bv1_010480_ygch
- bv6_132790_ufhe

Protein biosynthesis > organelle machinery > mitochondrial ribosome biogenesis > large ribosomal subunit proteome > component mL53 (1):
- bv1_022020_cjng

Protein biosynthesis > organelle machinery > mitochondrial ribosome biogenesis > large ribosomal subunit proteome > component mL54 (1):
bv2_041400_jsfx

Protein biosynthesis > organelle machinery > mitochondrial ribosome biogenesis > large ribosomal subunit proteome > component mL101 (1):
- bv6_148030_sdzp

Protein biosynthesis > organelle machinery > mitochondrial ribosome biogenesis > large ribosomal subunit proteome > component mL102 (1):
bv2_037370_oqen

Protein biosynthesis > organelle machinery > mitochondrial ribosome biogenesis > large ribosomal subunit proteome > component mL103 (1):
- bv6_137640_emrc

Protein biosynthesis > organelle machinery > mitochondrial ribosome biogenesis > large ribosomal subunit proteome > component uL4m (1):
- bv7_167840_ydxs

Protein biosynthesis > organelle machinery > mitochondrial ribosome biogenesis > large ribosomal subunit proteome > component mL104 (1):
bv5_125810_qkha

Protein biosynthesis > organelle machinery > mitochondrial ribosome biogenesis > large ribosomal subunit proteome > component mL105 (1):
- bv9_221620_twwi

Protein biosynthesis > organelle machinery > mitochondrial ribosome biogenesis > large ribosomal subunit proteome > component mL106 (1):
bv9_221500_qwoo

Protein biosynthesis > organelle machinery > mitochondrial ribosome biogenesis > large ribosomal subunit proteome > component uL5m (2):
rpl5, bv_012260_dmoo

Protein biosynthesis > organelle machinery > mitochondrial ribosome biogenesis > large ribosomal subunit proteome > component uL6m (2):
- bv3_051510_hnce
- bv7_159550_zkrf

Protein biosynthesis > organelle machinery > mitochondrial ribosome biogenesis > large ribosomal subunit proteome > component bL9m (1):
bv3_054600_nqgp

Protein biosynthesis > organelle machinery > mitochondrial ribosome biogenesis > large ribosomal subunit proteome > component uL10m or uL10c (2):
bv2_045880_uyam, bv6_132570_ftxw

Protein biosynthesis > organelle machinery > mitochondrial ribosome biogenesis > large ribosomal subunit proteome > component uL11m (1):
bv6_135920_agmc
